One subsystem of EMBL GEMs Tersicoccus phoenicis DSM 30849, a genome-scale metabolic model of Tersicoccus phoenicis DSM 30849: 3 reactions and 2 genes.
The model file names no subsystems; reactions are grouped by the subsystem or pathway that their identifiers have in BiGG, VMH, KEGG or MetaCyc, so a group may be only a fragment of its pathway.

1. 5 carboxymethyl 2 hydroxymuconate delta isomerase, EC 5.3.3.10
   5-Carboxymethyl-2-hydroxymuconate -> 5-Carboxy-2-oxohept-3-enedioate  (cytosol)

2. 2-hydroxyhepta-2,4-diene-1,7-dioate isomerase
   2-Hydroxyhepta-2-4-dienedioate <-> 2-Oxohept-3-ene-1,7-dioate  (cytosol)
   Genes: WP_076704929.1

3. 2-oxo-hept-3-ene-1,7-dioate hydratase, EC 4.2.1.-
   H2O + 2-Oxohept-3-ene-1,7-dioate -> 2,4-Dihydroxyhept-2-enedioate  (cytosol)
   Genes: WP_076701125.1

Subsystem: Tyrosine metabolism